# Pantothenate and CoA biosynthesis - Cryptosporidium parvum
KEGG pathway cpv00770
Organism: Cryptosporidium parvum (Eukaryotes > Protists > Alveolates > Apicomplexans)
The steps and any description are KEGG's general ones. This genome's genes are matched to them by orthology.
Class: Metabolism > Metabolism of cofactors and vitamins

[Coenzyme A biosynthesis, pantothenate => CoA (module M00120, partly present)]
(1) Pantothenate => D-4'-Phosphopantothenate. ATP + Pantothenate <=> ADP + D-4'-Phosphopantothenate (R03018, EC 2.7.1.33). Catalysed by type II pantothenate kinase: cgd7_4950, cgd8_270.
(2) D-4'-Phosphopantothenate => (R)-4'-Phosphopantothenoyl-L-cysteine. ATP + D-4'-Phosphopantothenate + L-Cysteine <=> AMP + Diphosphate + (R)-4'-Phosphopantothenoyl-L-cysteine (R04230, EC 6.3.2.51). Catalysed by phosphopantothenate---cysteine ligase (ATP): cgd4_2250.
(3) (R)-4'-Phosphopantothenoyl-L-cysteine => Pantetheine 4'-phosphate. (R)-4'-Phosphopantothenoyl-L-cysteine <=> Pantetheine 4'-phosphate + CO2 (R03269, EC 4.1.1.36). Catalysed by phosphopantothenoylcysteine decarboxylase: cgd3_870.
(4) Pantetheine 4'-phosphate <=> Dephospho-CoA. Reaction R03035. No gene is listed for this step.
(5) Dephospho-CoA => CoA. ATP + Dephospho-CoA <=> ADP + CoA (R00130, EC 2.7.1.24). Catalysed by dephospho-CoA kinase: cgd2_380.

[Further reactions]
* CoA + Apo-[acyl-carrier protein] => Acyl-carrier protein + Adenosine 3',5'-bisphosphate. CoA + Apo-[acyl-carrier protein] <=> Adenosine 3',5'-bisphosphate + Acyl-carrier protein (R01625, EC 2.7.8.-). Catalysed by 4'-phosphopantetheinyl transferase: cgd8_4740.
* Pantetheine => Pantetheine 4'-phosphate. ATP + Pantetheine <=> ADP + Pantetheine 4'-phosphate (R02971, EC 2.7.1.33). Catalysed by type II pantothenate kinase: cgd7_4950, cgd8_270.
* N-((R)-Pantothenoyl)-L-cysteine => (R)-4'-Phosphopantothenoyl-L-cysteine. ATP + N-((R)-Pantothenoyl)-L-cysteine <=> ADP + (R)-4'-Phosphopantothenoyl-L-cysteine (R04391, EC 2.7.1.33). Catalysed by type II pantothenate kinase: cgd7_4950, cgd8_270.

[Compounds on the reference map, across all species]
CoA; Pyruvate; L-Aspartate; Adenosine 3',5'-bisphosphate; L-Cysteine; beta-Alanine; Uracil; 3-Methyl-2-oxobutanoic acid; L-Valine; Acyl-carrier protein; 5,6-Dihydrouracil; (R)-Pantoate; Spermine; Pantetheine; Pantothenate; Dephospho-CoA; 2-Dehydropantoate; (R)-4-Dehydropantoate; (R)-3,3-Dimethylmalate; Pantetheine 4'-phosphate; 3-Ureidopropionate; D-4'-Phosphopantothenate; Apo-[acyl-carrier protein]; N-((R)-Pantothenoyl)-L-cysteine; (R)-2,3-Dihydroxy-3-methylbutanoate; (R)-4'-Phosphopantothenoyl-L-cysteine; 3-Aminopropanal; Pantothenol; (S)-2-Acetolactate; (R)-4-Phosphopantoate

[Related pathways]
* Glycolysis / Gluconeogenesis; Pyrimidine metabolism; Alanine, aspartate and glutamate metabolism; Cysteine and methionine metabolism; Arginine and proline metabolism; Propanoate metabolism
